Gene list: KEGG_ACYL-COA_OXIDASE
Species: Populus trichocarpa
Database: PlantGSEA
Description: acyl-CoA oxidase

Genes (7):
- Potri.013G123500
- Potri.005G077600
- Potri.019G092600
- Potri.006G101800
- Potri.016G118000
- Potri.007G090400
- Potri.001G155500
